Organism: Trabulsiella odontotermitis TBY01, genome GCF_030053895.1 (Gammaproteobacteria); 7 of 10 orthologous groups of one pathway present.

- ThrA, Homoserine dehydrogenase (COG0460; EC 1.1.1.3): QMG90_RS18200 (WP_283281048.1, 820 aa), QMG90_RS21515 (WP_283281807.1, 810 aa)
- MetA, Homoserine O-succinyltransferase (COG1897; EC 2.3.1.46): QMG90_RS20640 (WP_283281560.1, 309 aa)
- MetC, Cystathionine gamma-synthase (COG0626; EC 2.5.1.48): QMG90_RS03030 (WP_283282661.1, 382 aa), QMG90_RS03305 (WP_283282707.1, 395 aa), QMG90_RS18540 (WP_283281127.1, 396 aa), QMG90_RS21520 (WP_283281809.1, 386 aa)
- MetE, Methionine synthase II (cobalamin-independent) (COG0620; EC 2.1.1.14): QMG90_RS20965 (WP_283281643.1, 753 aa)
- MetH1, Methionine synthase I (cobalamin-dependent), methyltransferase domain (COG0646; EC 2.1.1.13): QMG90_RS20600 (WP_283281546.1, 1227 aa)
- MetH2, Methionine synthase I, cobalamin-binding domain (COG1410; EC 2.1.1.13): QMG90_RS20600 (WP_283281546.1, 1227 aa)
- MetK, S-adenosylmethionine synthetase (COG0192; EC 2.5.1.6): QMG90_RS04520 (WP_038158165.1, 384 aa)
Not found in this genome: MET2 (COG2021), MET17 (COG2873), MetK2 (COG1812)

Pathway or system: Methionine biosynthesis.
